Porphyrin metabolism - Capnocytophaga gingivalis
KEGG pathway cgh00860
Organism: Capnocytophaga gingivalis (Prokaryotes > Bacteria > Bacteroidota > Capnocytophaga)
Projected from a reference pathway through KEGG orthologs, so not all of it need apply to this organism.
Class: Metabolism > Metabolism of cofactors and vitamins

Porphyrins are a group of chemical compounds with the backbone ring structure consisting of four linked pyrrole units. Metal complexes of porphyrins, as well as those of corrinoids with the one-carbon shorter ring structure, play important biological roles. They include iron-containing heme, magnesium-containing chlorophyll, nickel-containing coenzyme F430 and cobalt-containing cobamide (such as vitamin B12 coenzyme) as shown in this map.

[Heme biosynthesis, plants and bacteria, glutamate => heme (module M00121, complete in this genome)]
1) L-Glutamate => L-Glutamyl-tRNA(Glu). tRNA(Glu) + L-Glutamate + ATP <=> L-Glutamyl-tRNA(Glu) + Diphosphate + AMP (R05578, EC 6.1.1.17). Catalysed by glutamyl-tRNA synthetase: CGC50_02570.
2) L-Glutamyl-tRNA(Glu) => (S)-4-Amino-5-oxopentanoate. L-Glutamyl-tRNA(Glu) + NADPH + H+ <=> (S)-4-Amino-5-oxopentanoate + tRNA(Glu) + NADP+ (R04109, EC 1.2.1.70). Catalysed by glutamyl-tRNA reductase: hemA (CGC50_00590).
3) (S)-4-Amino-5-oxopentanoate => 5-Aminolevulinate. 5-Aminolevulinate <=> (S)-4-Amino-5-oxopentanoate (R02272, EC 5.4.3.8). Catalysed by glutamate-1-semialdehyde 2,1-aminomutase: hemL (CGC50_07615).
4) 5-Aminolevulinate => Porphobilinogen. 2 5-Aminolevulinate <=> Porphobilinogen + 2 H2O (R00036, EC 4.2.1.24). Catalysed by porphobilinogen synthase: CGC50_05335.
5) Porphobilinogen => Hydroxymethylbilane. 4 Porphobilinogen + H2O <=> Hydroxymethylbilane + 4 Ammonia (R00084, EC 2.5.1.61). Catalysed by hydroxymethylbilane synthase: CGC50_02010.
6) Hydroxymethylbilane => Uroporphyrinogen III. Hydroxymethylbilane <=> Uroporphyrinogen III + H2O (R03165, EC 4.2.1.75). Catalysed by uroporphyrinogen-III synthase: CGC50_02105, CGC50_05285.
7) Uroporphyrinogen III => Coproporphyrinogen III. Uroporphyrinogen III <=> Coproporphyrinogen III + 4 CO2 (R03197, EC 4.1.1.37). Catalysed by uroporphyrinogen decarboxylase: hemE (CGC50_05290).
8) Coproporphyrinogen III => Protoporphyrinogen IX. Coproporphyrinogen III + 2 S-Adenosyl-L-methionine <=> Protoporphyrinogen IX + 2 CO2 + 2 L-Methionine + 2 5'-Deoxyadenosine (R06895, EC 1.3.98.3). Catalysed by oxygen-independent coproporphyrinogen III oxidase: hemN (CGC50_06480).
9) Protoporphyrinogen IX => Protoporphyrin. Protoporphyrinogen IX + 3 Acceptor <=> Protoporphyrin + 3 Reduced acceptor (R12605, EC 1.3.99.-). Catalysed by protoporphyrinogen IX oxidase: CGC50_05835.
10) Protoporphyrin => Heme. Protoporphyrin + Fe2+ <=> Heme + 2 H+ (R00310, EC 4.98.1.1). Catalysed by protoporphyrin/coproporphyrin ferrochelatase: CGC50_04690.

[Further reactions]
* Hydrogenobyrinate a,c diamide => Cob(II)yrinate a,c diamide. Hydrogenobyrinate a,c diamide + Cobalt ion + ATP + H2O <=> Cob(II)yrinate a,c diamide + Orthophosphate + ADP + H+ (R05227, EC 6.6.1.2). Catalysed by cobaltochelatase CobN: CGC50_02920.
* Coproporphyrin III => Fe-coproporphyrin III. Fe-coproporphyrin III + 2 H+ <=> Coproporphyrin III + Fe2+ (R11329, EC 4.99.1.9). Catalysed by protoporphyrin/coproporphyrin ferrochelatase: CGC50_04690.
* Uroporphyrinogen I => Coproporphyrinogen I. Uroporphyrinogen I <=> Coproporphyrinogen I + 4 CO2 (R04972, EC 4.1.1.37). Catalysed by uroporphyrinogen decarboxylase: hemE.

[Compounds on the reference map, across all species]
L-Glutamate; Heme; Glycine; L-Threonine; Cobamide coenzyme; 5-Aminolevulinate; Bilirubin; Biliverdin; Cytochrome c; Cob(II)alamin; Siroheme; Cob(I)alamin; Porphobilinogen; Aquacob(III)alamin; Hydroxymethylbilane; Uroporphyrinogen III; Protoporphyrinogen IX; Hemoglobin; Chlorophyllide; Protoporphyrin; Precorrin 2; Uroporphyrin III; 4,5-Dioxopentanoate; Cyanocobalamin; Protochlorophyllide; L-Glutamyl-tRNA(Glu); Transferrin[Fe(II)]2; Dimethylbenzimidazole; Transferrin[Fe(III)]2; (R)-1-Aminopropan-2-ol; Coproporphyrinogen III; Aminoimidazole ribotide; Magnesium protoporphyrin; (S)-4-Amino-5-oxopentanoate; D-1-Aminopropan-2-ol O-phosphate; Magnesium protoporphyrin monomethyl ester; N1-(5-Phospho-alpha-D-ribosyl)-5,6-dimethylbenzimidazole; Chlorophyll a; Chlorophyll b; Uroporphyrinogen I; Uroporphyrin I; Coproporphyrinogen I; Coproporphyrin I; Coproporphyrin III; Precorrin 3A; Cobyrinate; Cobinamide; alpha-Ribazole; Coenzyme F430; Sirohydrochlorin; Apoferritin; Apotransferrin; Oxyhemoglobin; Myoglobin; Cytochrome a; Catalase; Peroxidase; (3Z)-Phycocyanobilin; Bilirubin beta-diglucuronide; L-Urobilinogen; I-Urobilinogen; D-Urobilinogen; L-Urobilin; Urobilin; D-Urobilin; Pheophytin a; Bacteriopheophytin; (3Z)-Phycoerythrobilin; (3Z)-Phytochromobilin; Precorrin 6Y; Precorrin 6X; Hydrogenobyrinate; Precorrin 3B; Precorrin 4; Precorrin 8X; Precorrin 5; Hydrogenobyrinate a,c diamide; Cob(II)yrinate a,c diamide; Cob(I)yrinate a,c diamide; Adenosyl cobyrinate a,c diamide; Adenosyl cobyrinate hexaamide; Adenosyl cobinamide; Adenosyl cobinamide phosphate; Adenosine-GDP-cobinamide; Bacteriochlorophyll a; Bacteriochlorophyll b; Cobalt-sirohydrochlorin; Cobalt-precorrin 4; Cobalt-precorrin 6; Cobalt-dihydro-precorrin 6; Cobalt-precorrin 8; 15,16-Dihydrobiliverdin; 13(1)-Hydroxy-magnesium-protoporphyrin IX 13-monomethyl ester; 13(1)-Oxo-magnesium-protoporphyrin IX 13-monomethyl ester; Divinylprotochlorophyllide; Divinyl chlorophyllide a; Divinylchlorophyll a; Zn-Bacteriochlorophyll a; L-Threonine O-3-phosphate; Fe2+; Fe3+; Heme A; Heme O; Cobalt-precorrin 5A; Cobalt-precorrin 5B; Cobalt-precorrin 7; 7(1)-Hydroxychlorophyllide a; Chlorophyllide b; Cobalt-factor III; Pheophorbide a; Red chlorophyll catabolite; Pyropheophorbide a; Primary fluorescent chlorophyll catabolite; 7(1)-Hydroxychlorophyll a; 3-Vinylbacteriochlorophyllide a; 3-Hydroxyethylbacteriochlorophyllide a; 3-Hydroxyethylchlorophyllide a; Bacteriochlorophyllide a; Bacteriochlorophyllide b; 8-Ethyl-12-methyl-3-vinylbacteriochlorophyllide d; Bacteriochlorophyllide d; Bacteriochlorophyllide c; Bacteriochlorophyll d; Bacteriochlorophyll c; Ferritin; 5-Oxo-delta-bilirubin; Geranylgeranyl bacteriochlorophyllide a; Fe-coproporphyrin III; 8,12-Diethyl-3-vinylbacteriochlorophyllide d; 12-Ethyl-8-propyl-3-vinylbacteriochlorophyllide d; 12-Ethyl-8-isobutyl-3-vinylbacteriochlorophyllide d; 8-Ethyl-12-methylbacteriochlorophyllide d; 8,12-Diethylbacteriochlorophyllide d; 12-Ethyl-8-propylbacteriochlorophyllide d; 12-Ethyl-8-isobutylbacteriochlorophyllide d; Geranylgeranyl bacteriochlorophyllide b; Nickel-sirohydrochlorin; Nickel-sirohydrochlorin a,c-diamide; 15,17(3)-Seco-F430-17(3)-acid; Bacteriochlorophyllide e; Biliverdin-IX-delta; Biliverdin-IX-beta; 5-Hydroxybenzimidazole; 12,18-Didecarboxysiroheme; Dihydro-heme d1; Heme d1; 5-Methoxybenzimidazole; 5-Methoxy-6-methylbenzimidazole

[Modules complete in this genome]
* Heme biosynthesis, plants and bacteria, glutamate => heme (M00121)

[Related pathways]
* Purine metabolism; Alanine, aspartate and glutamate metabolism; Glycine, serine and threonine metabolism; Riboflavin metabolism
